EMBL GEMs Rhodococcus zopfii NBRC 100606 JCM 9919: Alternate Carbon Metabolism
Organism: Rhodococcus zopfii NBRC 100606 JCM 9919
73 reactions and 84 genes.
The model file names no subsystems; reactions are grouped by the subsystem or pathway that their identifiers have in BiGG, VMH, KEGG or MetaCyc, so a group may be only a fragment of its pathway.

- 3-hydroxycinnamic acid + H+ + Nicotinamide adenine dinucleotide - reduced + O2 → 2,3-dihydroxicinnamic acid + H2O + Nicotinamide adenine dinucleotide in the cytosol. 3-hydroxycinnamate hydroxylase (EC 1.14.13.127), encoded by WP_072810101.1 or WP_072816065.1.
- 2,3-dihydroxicinnamic acid + O2 → H+ + 2-hydroxy-6-ketononatrienedioate in the cytosol. 2,3-dihydroxycinnamate 1,2-dioxygenase (EC 1.13.11.16), no gene assigned.
- H2O + 2-hydroxy-6-ketononatrienedioate → Fumarate + H+ + 2-Oxopent-4-enoate in the cytosol. 2-hydroxy-6-ketononotrienedioate hydrolase (EC 3.7.1.14), encoded by WP_072809485.1.
- H2O + 2-Oxopent-4-enoate → 4-Hydroxy-2-oxopentanoate in the cytosol. 2-oxopent-4-enoate hydratase (EC 4.2.1.80), encoded by WP_072814360.1.
- 4-Hydroxy-2-oxopentanoate → Acetaldehyde + Pyruvate in the cytosol. 4-hydroxy-2-oxopentanoate aldolase (EC 4.1.3.39), encoded by WP_072814358.1.
- Acetaldehyde + H2O + Nicotinamide adenine dinucleotide → Acetate + 2 H+ + Nicotinamide adenine dinucleotide - reduced in the cytosol. Aldehyde dehydrogenase (acetaldehyde, NAD) (EC 1.2.1.5), encoded by WP_072808634.1 or WP_072811673.1 or WP_072813999.1 or WP_072814077.1 or WP_072814974.1 or WP_072815578.1 or (WP_072811673.1 and WP_072815393.1).
- Acetaldehyde + H2O + Nicotinamide adenine dinucleotide phosphate → Acetate + 2 H+ + Nicotinamide adenine dinucleotide phosphate - reduced in the cytosol. Aldehyde dehydrogenase (acetaldehyde, NADP) (EC 1.2.1.5), encoded by WP_072813999.1.
- Methylisocitrate ⇌ Pyruvate + Succinate in the cytosol. Methylisocitrate lyase (EC 4.1.3.30), encoded by WP_072810296.1.
- Propanoyl-CoA + Succinate → Propionate (n-C3:0) + Succinyl-CoA in the cytosol. Propanoyl-CoA: succinate CoA-transferase (EC 2.8.3.1), encoded by WP_072810762.1.
- Succinyl-CoA → (R)-Methylmalonyl-CoA in the cytosol. Methylmalonyl-CoA mutase (EC 5.4.99.2), encoded by (WP_072808418.1 and WP_072808420.1) or (WP_072814096.1 and WP_083583781.1).
- (R)-Methylmalonyl-CoA ⇌ (S)-Methylmalonyl-CoA in the cytosol. Methylmalonyl-CoA epimerase (EC 5.1.99.1), encoded by WP_072813939.1 or WP_072816362.1.
- H+ + (S)-Methylmalonyl-CoA → CO2 + Propanoyl-CoA in the cytosol. Methylmalonyl-CoA decarboxylase (EC 4.1.1.9), no gene assigned.
- H2O + Oxaloacetate + Propanoyl-CoA → 2-Methylcitrate + Coenzyme A + H+ in the cytosol. 2-methylcitrate synthase (EC 2.3.3.5), no gene assigned.
- 2-Methylcitrate → Cis-2-Methylaconitate + H2O in the cytosol. 2-methylcitrate dehydratase (EC 4.2.1.79), encoded by WP_072810294.1.
- Cis-2-Methylaconitate + H2O ⇌ Methylisocitrate in the cytosol. 2-methylisocitrate dehydratase (EC 4.2.1.99), encoded by WP_072814807.1 or WP_083583930.1.
- 3-(3-hydroxy-phenyl)propionate + H+ + Nicotinamide adenine dinucleotide - reduced + O2 → 3-(2,3-Dihydroxyphenyl)propanoate + H2O + Nicotinamide adenine dinucleotide in the cytosol. 3-(3-hydroxy-phenyl)propionate hydroxylase (EC 1.14.13.127), encoded by WP_072810101.1 or WP_072816065.1.
- 3-(2,3-Dihydroxyphenyl)propanoate + O2 → H+ + 2-Hydroxy-6-oxonona-2,4-diene-1,9-dioate in the cytosol. 2,3-dihydroxypheylpropionate 1,2-dioxygenase (EC 1.13.11.16), no gene assigned.
- H2O + 2-Hydroxy-6-oxonona-2,4-diene-1,9-dioate → H+ + 2-Oxopent-4-enoate + Succinate in the cytosol. 2-hydroxy-6-ketonona-2,4-dienedioic acid hydrolase (EC 3.7.1.14), encoded by WP_072809485.1.
- 5-Dehydro-D-gluconate + H+ + Nicotinamide adenine dinucleotide phosphate - reduced ⇌ D-Gluconate + Nicotinamide adenine dinucleotide phosphate in the cytosol. 5-dehydro-D-gluconate reductase (EC 1.1.1.69), encoded by WP_072815554.1.
- N-Acetyl-D-glucosamine 6-phosphate + H2O → Acetate + D-Glucosamine 6-phosphate in the cytosol. N-acetylglucosamine-6-phosphate deacetylase (EC 3.5.1.25), no gene assigned.
- Methanol + Nicotinamide adenine dinucleotide ⇌ Formaldehyde + H+ + Nicotinamide adenine dinucleotide - reduced in the cytosol. Alcohol dehydrogenase (methanol) (EC 1.1.1.244), encoded by WP_072814085.1.
- D-Glyceraldehyde + H+ + Nicotinamide adenine dinucleotide - reduced ⇌ Glycerol + Nicotinamide adenine dinucleotide in the cytosol. Alcohol dehydrogenase (glycerol) (EC 1.1.1.72), encoded by WP_072813991.1 or WP_072814021.1 or WP_072814557.1.
- ATP + Glycerol → ADP + Glycerol 3-phosphate + H+ in the cytosol. Glycerol kinase (EC 2.7.1.30), encoded by WP_072814225.1.
- Nicotinamide adenine dinucleotide + Butanol ⇌ Butanal + H+ + Nicotinamide adenine dinucleotide - reduced in the cytosol. Alcohol dehydrogenase (butanol) (EC 1.1.1, 1.1.1.-), encoded by WP_072808025.1 or WP_072814021.1 or WP_072814085.1.
- Butanal + H2O + Nicotinamide adenine dinucleotide → Butyrate (n-C4:0) + 2 H+ + Nicotinamide adenine dinucleotide - reduced in the cytosol. Aldehyde dehydrogenase (butanal, NAD), encoded by WP_072814077.1.
- H2O + Nicotinamide adenine dinucleotide + Phenylacetaldehyde ⇌ 2 H+ + Nicotinamide adenine dinucleotide - reduced + Phenylacetic acid in the cytosol. Aldehyde dehydrogenase (phenylacetaldehyde, NAD) (EC 1.2.1.5), encoded by WP_072810177.1 or WP_072814384.1.
- ATP + Coenzyme A + Phenylacetic acid → AMP + Phenylacetyl-CoA + Diphosphate in the cytosol. Phenylacetate-CoA ligase (EC 6.2.1.30), encoded by WP_072814113.1.
- H+ + Nicotinamide adenine dinucleotide phosphate - reduced + O2 + Phenylacetyl-CoA → H2O + Nicotinamide adenine dinucleotide phosphate + Ring 1,2-epoxyphenylacetyl-CoA in the cytosol. Ring 1,2-phenylacetyl-CoA epoxidase (NADPH), no gene assigned.
- Ring 1,2-epoxyphenylacetyl-CoA ⇌ 2-oxepin-2(3H)-ylideneacetyl-CoA in the cytosol. Ring 1,2-epoxyphenylacetyl-CoA isomerase (oxepin-CoA forming), encoded by WP_072813532.1 or WP_072814107.1 or WP_072814142.1.
- 2-oxepin-2(3H)-ylideneacetyl-CoA + 2 H2O + Nicotinamide adenine dinucleotide phosphate → 3-oxo-5,6-dehydrosuberyl-CoA + 2 H+ + Nicotinamide adenine dinucleotide phosphate - reduced in the cytosol. Oxepin-CoA hydrolase/ 3-oxo-5,6-dehydrosuberyl-CoA semialdehyde dehydrogenase (NADP+), encoded by WP_072814104.1.
- 3-oxo-5,6-dehydrosuberyl-CoA + Coenzyme A → 2,3-dehydroadipyl-CoA + Acetyl-CoA in the cytosol. 3-oxo-5,6-dehydrosuberyl-CoA thiolase (EC 2.3.1.223), encoded by (WP_072813532.1 and WP_072814507.1) or (WP_072814107.1 and WP_072814507.1) or (WP_072814142.1 and WP_072814507.1).
- 2,3-dehydroadipyl-CoA + H2O ⇌ (3S)-3-Hydroxyadipyl-CoA in the cytosol. 2,3-dehydroadipyl-CoA hydratase (EC 4.2.1.17), encoded by WP_072809208.1 or WP_072814145.1 or WP_072815449.1.
- (3S)-3-Hydroxyadipyl-CoA + Nicotinamide adenine dinucleotide ⇌ H+ + Nicotinamide adenine dinucleotide - reduced + 3-Oxoadipyl-CoA in the cytosol. 3-hydroxyadipyl-CoA dehydrogenase (NAD+) (EC 1.1.1.35), no gene assigned.
- H2O + Nicotinamide adenine dinucleotide phosphate + Propanal → 2 H+ + Nicotinamide adenine dinucleotide phosphate - reduced + Propionate (n-C3:0) in the cytosol. Aldehyde dehydrogenase (propanal, NADP), encoded by WP_072813999.1.
- Allantoate + 2 H+ + 2 H2O → CO2 + 2 Ammonium + (-)-Ureidoglycolate in the cytosol. Allantoate amidohydrolase (EC 3.5.3.9), no gene assigned.
- L-Arginine + H2O → L-Citrulline + Ammonium in the cytosol. Arginine deiminase (EC 3.5.3.6), encoded by WP_072810578.1.
- H2O + Cyclic diguanosine monophosphate → H+ + 5-Phosphoguanylyl(3->5)guanosine in the cytosol. 3,5-cyclic-nucleotide phosphodiesterase, encoded by WP_072809631.1 or WP_072812221.1 or WP_072812961.1 or WP_083583629.1.
- D-tartrate → H2O + Oxaloacetate in the cytosol. D(-)-tartrate dehydratase (EC 4.2.1.81), encoded by WP_072809852.1 or WP_072815884.1.
- Formyl-CoA + Oxalate ⇌ Formate + Oxalyl-CoA in the cytosol. Formyl-CoA Transferase (EC 2.8.3.16), encoded by WP_072812011.1 or WP_072815582.1.
- ATP + D-Fructose 1-phosphate → ADP + D-Fructose 1,6-bisphosphate + H+ in the cytosol. Fructose-1-phosphate kinase (EC 2.7.1.56), encoded by WP_072808583.1 or WP_072811052.1.
- ATP + D-Galactose ⇌ ADP + Alpha-D-Galactose 1-phosphate + H+ in the cytosol. Galactokinase (EC 2.7.1.6), encoded by WP_072814454.1.
- Alpha-D-Galactose 1-phosphate + UDPglucose ⇌ D-Glucose 1-phosphate + UDPgalactose in the cytosol. UDPglucose--hexose-1-phosphate uridylyltransferase (EC 2.7.7.12), no gene assigned.
- Maltopentaose + Phosphate ⇌ D-Glucose 1-phosphate + Maltotetraose in the cytosol. Maltodextrin phosphorylase (maltopentaose) (EC 2.4.1.1), no gene assigned.
- D-Glucose 1-phosphate ⇌ D-Glucose 6-phosphate in the cytosol. Phosphoglucomutase (EC 5.4.2.5), encoded by WP_072811474.1 or WP_083583625.1.
- D-Glucose 6-phosphate + UDPglucose → H+ + Alpha,alpha'-Trehalose 6-phosphate + UDP in the cytosol. Alpha,alpha-trehalose-phosphate synthase (UDP-forming) (EC 2.4.1.15), encoded by WP_072809619.1.
- H2O + Alpha,alpha'-Trehalose 6-phosphate → Phosphate + Trehalose in the cytosol. Trehalose-phosphatase (EC 3.1.3.12), encoded by WP_072809426.1 or (WP_072814812.1 and WP_072814858.1).
- Trehalose ⇌ Maltose in the cytosol. Maltose trehalose isomerase (EC 5.4.99.16), no gene assigned.
- Maltose + Maltotriose → D-Glucose + Maltotetraose in the cytosol. Amylomaltase (maltotriose) (EC 2.4.1.25), encoded by WP_072812866.1.
- Maltose + Maltotetraose → D-Glucose + Maltopentaose in the cytosol. Amylomaltase (maltotetraose) (EC 2.4.1.25), encoded by WP_072812866.1.
- Maltose + Maltopentaose → D-Glucose + Maltohexaose in the cytosol. Amylomaltase (maltopentaose) (EC 2.4.1.25), encoded by WP_072812866.1.
- Maltose + Maltohexaose → D-Glucose + Maltoheptaose in the cytosol. Amylomaltase (maltohexaose) (EC 2.4.1.25), encoded by WP_072812866.1.
- H2O + Maltotetraose → D-Glucose + Maltotriose in the cytosol. Maltodextrin glucosidase (maltotetraose), no gene assigned.
- H2O + Maltotriose → D-Glucose + Maltose in the cytosol. Maltodextrin glucosidase (maltotriose) (EC 3.2.1.20), no gene assigned.
- UDPglucose ⇌ UDPgalactose in the cytosol. UDPglucose 4-epimerase (EC 5.1.3.2), encoded by WP_072809064.1 or WP_072811177.1 or WP_072812208.1 or WP_072815478.1 or WP_083583885.1.
- ATP + D-Fructose → ADP + D-Fructose 6-phosphate + H+ in the cytosol. Hexokinase (D-fructose:ATP) (EC 2.7.1.4), no gene assigned.
- D-Mannose 6-phosphate ⇌ D-Fructose 6-phosphate in the cytosol. Mannose-6-phosphate isomerase (EC 5.3.1.8), encoded by WP_072811601.1.
- 5-Dehydro-D-gluconate + H+ + Nicotinamide adenine dinucleotide - reduced ⇌ L-Idonate + Nicotinamide adenine dinucleotide in the cytosol. L-idonate 5-dehydrogenase (EC 1.1.1.366), no gene assigned.
- H2O + Lactose → D-Galactose + D-Glucose in the periplasm. B-galactosidase (EC 3.2.1.23), no gene assigned.
- H2O + L-Lactaldehyde + Nicotinamide adenine dinucleotide → 2 H+ + L-Lactate + Nicotinamide adenine dinucleotide - reduced in the cytosol. Lactaldehyde dehydrogenase (EC 1.2.1.22), encoded by WP_072808025.1 or WP_072813991.1 or WP_072813999.1 or WP_072814077.1 or WP_072815578.1.
- H+ + L-Lactaldehyde + Nicotinamide adenine dinucleotide - reduced ⇌ (S)-Propane-1,2-diol + Nicotinamide adenine dinucleotide in the cytosol. Lacaldehyde reductase (S-propane-1,2-diol forming) (EC 1.1.1.77), encoded by WP_072813682.1.
- 2-Phosphoglycolate + H2O → Glycolate + Phosphate in the cytosol. Phosphoglycolate phosphatase (EC 3.1.3.18), encoded by WP_072814868.1 or WP_083583625.1.
- Glycolate + Ubiquinone-8 → Glyoxylate + Ubiquinol-8 in the cytosol. Glycolate oxidase, encoded by WP_072811682.1.
- Glycolate + Menaquinone 8 → Glyoxylate + Menaquinol 8 in the cytosol. Glycolate oxidase, encoded by WP_072811682.1.
- 2-Demethylmenaquinone 8 + Glycolate → 2-Demethylmenaquinol 8 + Glyoxylate in the cytosol. Glycolate oxidase, encoded by WP_072811682.1.
- D-Mannose 1-phosphate ⇌ D-Mannose 6-phosphate in the cytosol. Phosphomannomutase (EC 5.4.2.8), encoded by WP_072811605.1 or WP_072813709.1 or WP_072814234.1.
- H2O + D-Mannose 6-phosphate → D-Mannose + Phosphate in the cytosol. Mannose 6-phosphate phosphatase, encoded by WP_072807999.1.
- ATP + D-Mannose → ADP + H+ + D-Mannose 6-phosphate in the cytosol. Hexokinase (D-mannose:ATP) (EC 2.7.1.7), no gene assigned.
- H+ + Nicotinamide adenine dinucleotide - reduced + O2 + Phenylpropanoate → Cis-3-(3-carboxyethyl)-3,5-cyclohexadiene-1,2-diol + Nicotinamide adenine dinucleotide in the cytosol. Phenylpropanoate Dioxygenase (EC 1.14.12.19), encoded by (WP_072813442.1 and WP_072813672.1 and WP_072813673.1 and WP_072813751.1) or (WP_072813672.1 and WP_072813673.1 and WP_072813676.1 and WP_072813751.1).
- Cis-3-(3-carboxyethyl)-3,5-cyclohexadiene-1,2-diol + Nicotinamide adenine dinucleotide → 3-(2,3-Dihydroxyphenyl)propanoate + H+ + Nicotinamide adenine dinucleotide - reduced in the cytosol. 2,3-dihydroxyphenylpropionate dehydrogenase (EC 1.3.1.87), encoded by WP_072813671.1.
- ATP + D-Ribose → ADP + H+ + Alpha-D-Ribose 5-phosphate in the cytosol. Ribokinase (EC 2.7.1.15), no gene assigned.
- 2-Oxoglutarate + O2 + Taurine → Aminoacetaldehyde + CO2 + H+ + Sulfite + Succinate in the cytosol. Taurine dioxygenase (EC 1.14.11.17), encoded by WP_072810391.1 or WP_072812898.1.
- 2-Hydroxy-3-oxopropanoate + H+ + Nicotinamide adenine dinucleotide - reduced ⇌ (R)-Glycerate + Nicotinamide adenine dinucleotide in the cytosol. Tartronate semialdehyde reductase (EC 1.1.1.60), encoded by WP_072814203.1 or WP_072815389.1 or WP_083583786.1.
- 3-Methyl-2-oxobutanoate + Coenzyme A + Ferredoxin (oxidized form 4:2) ⇌ CO2 + H+ + Isobutyryl-CoA + Ferredoxin (reduced form 4:2) in the cytosol. 3-methyl-2-oxobutanoate dehydrogenase (ferredoxin), no gene assigned.

Genes: WP_072810101.1, WP_072816065.1, WP_072815554.1, WP_072814085.1, WP_072813991.1, WP_072814021.1, WP_072814557.1, WP_072808025.1, WP_072810177.1, WP_072814384.1, WP_072808634.1, WP_072811673.1, WP_072813999.1, WP_072814077.1, WP_072814974.1, WP_072815578.1, WP_072815393.1, WP_072812866.1, WP_072810578.1, WP_072809631.1, WP_072812221.1, WP_072812961.1, WP_083583629.1, WP_072809208.1, WP_072814145.1, WP_072815449.1, WP_072813671.1, WP_072809852.1, WP_072815884.1, WP_072812011.1, WP_072815582.1, WP_072808583.1, WP_072811052.1, WP_072814454.1, WP_072811682.1, WP_072814225.1, WP_072809485.1, WP_072814358.1, WP_072813682.1, WP_072811601.1, WP_072810294.1, WP_072810296.1, WP_072814807.1, WP_083583930.1, WP_072813939.1, WP_072816362.1, WP_072808418.1, WP_072808420.1, WP_072814096.1, WP_083583781.1, WP_072807999.1, WP_072814360.1, WP_072814104.1, WP_072813532.1, WP_072814507.1, WP_072814107.1, WP_072814142.1, WP_072814113.1, WP_072814868.1, WP_083583625.1, WP_072811474.1, WP_072811605.1, WP_072813709.1, WP_072814234.1, WP_072810762.1, WP_072813442.1, WP_072813672.1, WP_072813673.1, WP_072813751.1, WP_072813676.1, WP_072810391.1, WP_072812898.1, WP_072809426.1, WP_072814812.1, WP_072814858.1, WP_072809619.1, WP_072814203.1, WP_072815389.1, WP_083583786.1, WP_072809064.1, WP_072811177.1, WP_072812208.1, WP_072815478.1, WP_083583885.1